L-tryptophan degradation via kynurenine pathway in Halomonas caseinilytica

Class: Amino-acid degradation. Proteins placed by automatic annotation (unreviewed entries).

Sub-pathway: L-kynurenine from L-tryptophan
Step 1 of 2: tryptophan 2,3-dioxygenase (EC 1.13.11.11). Genes: kynA (SAMN05192556_105180, A0A1M6VFE9)
  L-tryptophan + O2 = N-formyl-L-kynurenine [RHEA:24536]
